Pathway: Ribosome - Spiroplasma apis
KEGG pathway sapi03010
Organism: Spiroplasma apis (Prokaryotes > Bacteria > Mycoplasmatota > Spiroplasma)
Genes are placed on KEGG's reference pathway by orthology. The organism may not use every step.
Class: Genetic Information Processing > Translation

[Genes]
SAPIS_v1r030: 16S ribosomal RNA [K01977]
SAPIS_v1r020: 23S ribosomal RNA [K01980]
SAPIS_v1r010: 5S ribosomal RNA [K01985]
rpsB (SAPIS_v1c02690): 30S ribosomal protein S2 [K02967]
rpsC (SAPIS_v1c09220): 30S ribosomal protein S3 [K02982]
rpsD (SAPIS_v1c08620): 30S ribosomal protein S4 [K02986]
rpsE (SAPIS_v1c09110): 30S ribosomal protein S5 [K02988]
rpsF (SAPIS_v1c00220): 30S ribosomal protein S6 [K02990]
rpsG (SAPIS_v1c09490): 30S ribosomal protein S7 [K02992]
rpsH (SAPIS_v1c09140): 30S ribosomal protein S8 [K02994]
rpsI (SAPIS_v1c08920): 30S ribosomal protein S9 [K02996]
rpsJ (SAPIS_v1c09290): 30S ribosomal protein S10 [K02946]
rpsK (SAPIS_v1c09030): 30S ribosomal protein S11 [K02948]
rpsL (SAPIS_v1c09500): 30S ribosomal protein S12 [K02950]
rpsM (SAPIS_v1c09040): 30S ribosomal protein S13 [K02952]
rpsN (SAPIS_v1c09150): 30S ribosomal protein S14 [K02954]
rpsO (SAPIS_v1c04000): 30S ribosomal protein S15 [K02956]
rpsP (SAPIS_v1c03310): 30S ribosomal protein S16 [K02959]
rpsQ (SAPIS_v1c09190): 30S ribosomal protein S17 [K02961]
rpsR (SAPIS_v1c00240): 30S ribosomal protein S18 [K02963]
rpsS (SAPIS_v1c09240): 30S ribosomal protein S19 [K02965]
rpsT (SAPIS_v1c06010): 30S ribosomal protein S20 [K02968]
rpsU (SAPIS_v1c05520): 30S ribosomal protein S21 [K02970]
rplA (SAPIS_v1c00390): 50S ribosomal protein L1 [K02863]
rplB (SAPIS_v1c09250): 50S ribosomal protein L2 [K02886]
rplC (SAPIS_v1c09280): 50S ribosomal protein L3 [K02906]
rplD (SAPIS_v1c09270): 50S ribosomal protein L4 [K02926]
rplE (SAPIS_v1c09160): 50S ribosomal protein L5 [K02931]
rplF (SAPIS_v1c09130): 50S ribosomal protein L6 [K02933]
rplI (SAPIS_v1c00250): 50S ribosomal protein L9 [K02939]
rplJ (SAPIS_v1c00400): 50S ribosomal protein L10 [K02864]
rplK (SAPIS_v1c00380): 50S ribosomal protein L11 [K02867]
rplL (SAPIS_v1c00410): 50S ribosomal protein L7/L12 [K02935]
rplM (SAPIS_v1c08930): 50S ribosomal protein L13 [K02871]
rplN (SAPIS_v1c09180): 50S ribosomal protein L14 [K02874]
rplO (SAPIS_v1c09100): 50S ribosomal protein L15 [K02876]
rplP (SAPIS_v1c09210): 50S ribosomal protein L16 [K02878]
rplQ (SAPIS_v1c09010): 50S ribosomal protein L17 [K02879]
rplR (SAPIS_v1c09120): 50S ribosomal protein L18 [K02881]
rplS (SAPIS_v1c03350): 50S ribosomal protein L19 [K02884]
rplT (SAPIS_v1c02330): 50S ribosomal protein L20 [K02887]
rplU (SAPIS_v1c02540): 50S ribosomal protein L21 [K02888]
rplV (SAPIS_v1c09230): 50S ribosomal protein L22 [K02890]
rplW (SAPIS_v1c09260): 50S ribosomal protein L23 [K02892]
rplX (SAPIS_v1c09170): 50S ribosomal protein L24 [K02895]
rpmA (SAPIS_v1c02560): 50S ribosomal protein L27 [K02899]
rpmB (SAPIS_v1c08340): 50S ribosomal protein L28 [K02902]
rpmE (SAPIS_v1c09640): 50S ribosomal protein L31 [K02909]
rpmF (SAPIS_v1c07540): 50S ribosomal protein L32 [K02911]
rpmG (SAPIS_v1c00340): 50s ribosomal protein L33 [K02913]
SAPIS_v1c07130: hypothetical protein [K02913]
rpmH (SAPIS_v1c10010): 50S ribosomal protein L34 [K02914]
rpmI (SAPIS_v1c02320): 50S ribosomal protein L35 [K02916]
rpmJ (SAPIS_v1c09050): 50S ribosomal protein L36 [K02919]
